Organism: Rossellomorea marisflavi. Proteins placed by automatic annotation (unreviewed entries).

Sub-pathway: XMP from IMP
Step 1 of 1: IMP dehydrogenase (EC 1.1.1.205). Genes: guaB (AF331_09065, A0A0M0GMM8)
  IMP + NAD(+) + H2O = XMP + NADH + H(+) [RHEA:11708]

Pathway: XMP biosynthesis via de novo pathway (purine metabolism) in Rossellomorea marisflavi.
